1-deoxy-D-xylulose 5-phosphate biosynthesis in Chryseotalea sanaruensis

Class: Metabolic intermediate biosynthesis. Proteins placed by automatic annotation (unreviewed entries).

Sub-pathway: 1-deoxy-D-xylulose 5-phosphate from D-glyceraldehyde 3-phosphate and pyruvate
Step 1 of 1: 1-deoxy-D-xylulose-5-phosphate synthase (EC 2.2.1.7). Genes: dxs (SanaruYs_11110, A0A401U7M8)
  D-glyceraldehyde 3-phosphate + pyruvate + H(+) = 1-deoxy-D-xylulose 5-phosphate + CO2 [RHEA:12605]
